Pathway: Butanoate metabolism - Pseudoleptotrichia goodfellowii
KEGG pathway lgo00650
Organism: Pseudoleptotrichia goodfellowii (Prokaryotes > Bacteria > Fusobacteriota > Pseudoleptotrichia)
Genes are placed on KEGG's reference pathway by orthology. The organism may not use every step.
Class: Metabolism > Carbohydrate metabolism

[Reactions]
Acetoacetyl-CoA + Acetyl-CoA => (S)-3-Hydroxy-3-methylglutaryl-CoA. (S)-3-Hydroxy-3-methylglutaryl-CoA + CoA <=> Acetyl-CoA + H2O + Acetoacetyl-CoA (R01978, EC 2.3.3.10). Catalysed by hydroxymethylglutaryl-CoA synthase: JCM16774_1626.
Acetone <=> Propan-2-ol. Acetone + NADPH + H+ <=> Propan-2-ol + NADP+ (R01550, EC 1.1.1.80). Catalysed by isopropanol dehydrogenase (NADP+): JCM16774_1651.
Pyruvate => Acetyl-CoA. Acetyl-CoA + Formate <=> CoA + Pyruvate (R00212, EC 2.3.1.54). Catalysed by formate C-acetyltransferase: JCM16774_1806.
Pyruvate => (S)-2-Acetolactate. (S)-2-Acetolactate + CO2 <=> 2 Pyruvate (R00226, EC 2.2.1.6). Catalysed by acetolactate synthase I/II/III large subunit: JCM16774_0697; acetolactate synthase I/III small subunit: JCM16774_0698.
(R)-Acetoin <=> (R,R)-Butane-2,3-diol. (R,R)-Butane-2,3-diol + NAD+ <=> (R)-Acetoin + NADH + H+ (R02946, EC 1.1.1.4). Catalysed by (R,R)-butanediol dehydrogenase / meso-butanediol dehydrogenase / diacetyl reductase: JCM16774_0688.
Diacetyl => (R)-Acetoin. (R)-Acetoin + NAD+ <=> Diacetyl + NADH + H+ (R02855, EC 1.1.1.303). Catalysed by (R,R)-butanediol dehydrogenase / meso-butanediol dehydrogenase / diacetyl reductase: JCM16774_0688.
Pyruvate => Acetyl-CoA. 2 Reduced ferredoxin + Acetyl-CoA + CO2 + 2 H+ <=> 2 Oxidized ferredoxin + Pyruvate + CoA (R01196, EC 1.2.7.1). Catalysed by pyruvate-ferredoxin/flavodoxin oxidoreductase: JCM16774_0276.
Butanal => Butanoyl-CoA. Butanal + CoA + NAD+ <=> Butanoyl-CoA + NADH + H+ (R01172, EC 1.2.1.10). Catalysed by acetaldehyde dehydrogenase / alcohol dehydrogenase: JCM16774_2092.
Crotonoyl-CoA => Butanoyl-CoA. Butanoyl-CoA + NAD+ <=> Crotonoyl-CoA + NADH + H+ (R01171, EC 1.3.1.44). Catalysed by enoyl-[acyl-carrier protein] reductase / trans-2-enoyl-CoA reductase (NAD+): JCM16774_1223.
Glutaconyl-1-CoA => Crotonoyl-CoA. Glutaconyl-1-CoA <=> Crotonoyl-CoA + CO2 (R03028, EC 1.3.8.6, 7.2.4.5). Catalysed by carboxybiotin decarboxylase: JCM16774_0068; glutaconyl-CoA/methylmalonyl-CoA decarboxylase subunit gamma: JCM16774_0067, JCM16774_2063.
meso-2,3-Butanediol <=> (S)-Acetoin. meso-2,3-Butanediol + NAD+ <=> (S)-Acetoin + NADH + H+ (R10504, EC 1.1.1.-). Catalysed by (R,R)-butanediol dehydrogenase / meso-butanediol dehydrogenase / diacetyl reductase: JCM16774_0688.

[Compounds on the reference map, across all species]
Pyruvate; Acetyl-CoA; L-Glutamate; 2-Oxoglutarate; Succinate; Succinyl-CoA; Fumarate; Methanol; Butanoyl-CoA; Acetoacetate; Acetone; Succinate semialdehyde; Butanoic acid; Acetoacetyl-CoA; 4-Aminobutanoate; (S)-3-Hydroxy-3-methylglutaryl-CoA; (R)-Malate; Diacetyl; (R)-Acetoin; Crotonoyl-CoA; 4-Hydroxybutanoic acid; (R)-3-Hydroxybutanoate; (S)-3-Hydroxybutanoyl-CoA; Maleic acid; Butanal; (S)-Acetoin; Propan-2-ol; Vinylacetyl-CoA; Glutaconyl-1-CoA; Butanoylphosphate; 2-Hydroxyglutarate; (R,R)-Butane-2,3-diol; (S,S)-Butane-2,3-diol; 2-Hydroxyglutaryl-CoA; (R)-3-Hydroxybutanoyl-CoA; (R)-3-((R)-3-Hydroxybutanoyloxy)butanoate; (S)-2-Acetolactate; 1-Butanol; Poly-beta-hydroxybutyrate; 3-Butynoate; 3-Butyn-1-al; 3-Butyn-1-ol; 4-Hydroxybutyryl-CoA; Methyl acetate; meso-2,3-Butanediol; Propane; Butane

[Related pathways]
Glycolysis / Gluconeogenesis; Citrate cycle (TCA cycle); Alanine, aspartate and glutamate metabolism; Arginine and proline metabolism; Pyruvate metabolism; Vitamin B6 metabolism
